L-isoleucine biosynthesis II in Candidatus Scatosoma pullistercoris
Subsystem of SRR22360832_bin.23 (ParkinsonLab/Chicken_microbiome), a genome-scale metabolic model of Candidatus Scatosoma pullistercoris. It holds 3 reactions and 1 gene.

1. L-Leucine:2-oxoglutarate aminotransferase, EC 2.6.1.42
   2-Oxoglutarate + L-Leucine ⇌ L-Glutamate + 4MOP  (cytosol)
   Genes: k141_130076_3462_2548
   KEGG R01090; MetaNetX MNXR96229

2. L-Valine:2-oxoglutarate aminotransferase, EC 2.6.1.42
   2-Oxoglutarate + L-Valine ⇌ L-Glutamate + 3-Methyl-2-oxobutanoate  (cytosol)
   Genes: k141_130076_3462_2548
   KEGG R01214; MetaNetX MNXR96230

3. L-Isoleucine:2-oxoglutarate aminotransferase, EC 2.6.1.42
   2-Oxoglutarate + L-Isoleucine ⇌ L-Glutamate + 3MOP  (cytosol)
   Genes: k141_130076_3462_2548
   KEGG R02199; MetaNetX MNXR96228